Organism: Paenibacillus stellifer. Proteins placed by automatic annotation (unreviewed entries).

Sub-pathway: 2-dehydro-3-deoxy-D-gluconate from pectin
Step 4 of 5: 5-dehydro-4-deoxy-D-glucuronate isomerase (EC 5.3.1.17). Genes: kduI (PSTEL_22620, A0A089LVE8)
  5-dehydro-4-deoxy-D-glucuronate = 3-deoxy-D-glycero-2,5-hexodiulosonate [RHEA:23896]

Pathway: pectin degradation (glycan metabolism) in Paenibacillus stellifer.
